Glycerophospholipid metabolism in Virgisporangium aurantiacum

Class: Membrane lipid metabolism. Proteins placed by automatic annotation (unreviewed entries).

Member: glycerol-3-phosphate dehydrogenase [NAD(P)(+)] (EC 1.1.1.94); glycerol-3-phosphate dehydrogenase (NAD(+)) (EC 1.1.1.8). Genes: gpsA (Vau01_005870, A0A8J3YWW1)
  sn-glycerol 3-phosphate + NAD(+) = dihydroxyacetone phosphate + NADH + H(+) [RHEA:11092]
  sn-glycerol 3-phosphate + NADP(+) = dihydroxyacetone phosphate + NADPH + H(+) [RHEA:11096]
